Organism: Physcomitrium patens
Source: MapMan bin assignment (MapMan store resource 542)

Genes assigned to this bin (2):
- pp3c24_18820v3.1
- pp3c23_15810v3.1

MapMan bin: RNA biosynthesis > organelle machinery > RNA polymerase activities > plastid-encoded RNA polymerase (PEP) complex > essential co-factor components > component PAP11/MURE
Identifier: 15.6.1.2.2.11
Parent bin: RNA biosynthesis > organelle machinery > RNA polymerase activities > plastid-encoded RNA polymerase (PEP) complex > essential co-factor components
